# Sevir.5G352900 targets (part 2 of 2)

Organism: Setaria viridis
Source: PlantRegMap
Method: promoter motif matches that lie in conserved elements or pass the FunTFBS conservation filter

Targets with a motif in a conserved element, continued:
Sevir.3G371100, Sevir.3G371600, Sevir.3G373700, Sevir.3G374100, Sevir.3G374600, Sevir.3G376500, Sevir.3G377600, Sevir.3G378700, Sevir.3G379100, Sevir.3G387800, Sevir.3G388200, Sevir.3G389600, Sevir.3G390200, Sevir.3G391100, Sevir.3G391600, Sevir.3G392100, Sevir.3G400100, Sevir.3G401000, Sevir.3G402500, Sevir.3G404800, Sevir.3G405600, Sevir.3G405900, Sevir.3G409300, Sevir.3G410200, Sevir.3G410300,
Sevir.3G411900, Sevir.3G415100, Sevir.3G418000, Sevir.3G419300, Sevir.3G424900, Sevir.3G427200, Sevir.4G002500, Sevir.4G004600, Sevir.4G004800, Sevir.4G013200, Sevir.4G015100, Sevir.4G018000, Sevir.4G018200, Sevir.4G018700, Sevir.4G020100, Sevir.4G022800, Sevir.4G026600, Sevir.4G026700, Sevir.4G034800, Sevir.4G037100, Sevir.4G037200, Sevir.4G039800, Sevir.4G040400, Sevir.4G041800, Sevir.4G043000,
Sevir.4G044900, Sevir.4G050800, Sevir.4G052500, Sevir.4G055400, Sevir.4G055800, Sevir.4G056000, Sevir.4G056100, Sevir.4G057200, Sevir.4G064500, Sevir.4G065300, Sevir.4G068300, Sevir.4G072700, Sevir.4G081600, Sevir.4G083000, Sevir.4G087000, Sevir.4G091700, Sevir.4G094100, Sevir.4G101500, Sevir.4G105600, Sevir.4G109000, Sevir.4G118000, Sevir.4G122900, Sevir.4G124300, Sevir.4G125800, Sevir.4G126700,
Sevir.4G129500, Sevir.4G136200, Sevir.4G136300, Sevir.4G137000, Sevir.4G139200, Sevir.4G139500, Sevir.4G148000, Sevir.4G150200, Sevir.4G150900, Sevir.4G154400, Sevir.4G155300, Sevir.4G155400, Sevir.4G155700, Sevir.4G162700, Sevir.4G172100, Sevir.4G186400, Sevir.4G191600, Sevir.4G198400, Sevir.4G200700, Sevir.4G201500, Sevir.4G207100, Sevir.4G210700, Sevir.4G216300, Sevir.4G219800, Sevir.4G221600,
Sevir.4G224900, Sevir.4G229000, Sevir.4G232700, Sevir.4G233400, Sevir.4G233500, Sevir.4G234700, Sevir.4G235800, Sevir.4G236800, Sevir.4G237100, Sevir.4G237600, Sevir.4G237800, Sevir.4G246000, Sevir.4G249500, Sevir.4G251500, Sevir.4G254500, Sevir.4G254900, Sevir.4G255800, Sevir.4G261400, Sevir.4G265000, Sevir.4G267900, Sevir.4G270500, Sevir.4G273100, Sevir.4G273200, Sevir.4G273900, Sevir.4G275200,
Sevir.4G279600, Sevir.4G281600, Sevir.4G287000, Sevir.4G289100, Sevir.4G290600, Sevir.4G290900, Sevir.4G294200, Sevir.4G295500, Sevir.4G295700, Sevir.5G003300, Sevir.5G003400, Sevir.5G011900, Sevir.5G019000, Sevir.5G019200, Sevir.5G024400, Sevir.5G026400, Sevir.5G026800, Sevir.5G027900, Sevir.5G034900, Sevir.5G035000, Sevir.5G035100, Sevir.5G035200, Sevir.5G038600, Sevir.5G040500, Sevir.5G040600,
Sevir.5G042400, Sevir.5G044300, Sevir.5G044700, Sevir.5G045700, Sevir.5G049700, Sevir.5G052100, Sevir.5G056400, Sevir.5G056500, Sevir.5G057300, Sevir.5G058300, Sevir.5G058500, Sevir.5G062200, Sevir.5G062600, Sevir.5G063100, Sevir.5G064000, Sevir.5G064700, Sevir.5G066200, Sevir.5G066800, Sevir.5G070000, Sevir.5G070100, Sevir.5G070700, Sevir.5G072200, Sevir.5G074700, Sevir.5G084300, Sevir.5G087600,
Sevir.5G088000, Sevir.5G088100, Sevir.5G088800, Sevir.5G091500, Sevir.5G094700, Sevir.5G094800, Sevir.5G095200, Sevir.5G095300, Sevir.5G098100, Sevir.5G100600, Sevir.5G102300, Sevir.5G102400, Sevir.5G102600, Sevir.5G103000, Sevir.5G104100, Sevir.5G107800, Sevir.5G108400, Sevir.5G109300, Sevir.5G111000, Sevir.5G114300, Sevir.5G116800, Sevir.5G118000, Sevir.5G118200, Sevir.5G119000, Sevir.5G119200,
Sevir.5G119300, Sevir.5G119400, Sevir.5G119500, Sevir.5G120100, Sevir.5G120400, Sevir.5G121500, Sevir.5G122800, Sevir.5G125100, Sevir.5G126400, Sevir.5G126500, Sevir.5G126800, Sevir.5G127800, Sevir.5G130200, Sevir.5G133800, Sevir.5G134300, Sevir.5G135000, Sevir.5G135100, Sevir.5G137400, Sevir.5G137500, Sevir.5G139800, Sevir.5G140800, Sevir.5G142400, Sevir.5G143000, Sevir.5G143400, Sevir.5G144000,
Sevir.5G144300, Sevir.5G144800, Sevir.5G146700, Sevir.5G151100, Sevir.5G153300, Sevir.5G162100, Sevir.5G163800, Sevir.5G164800, Sevir.5G165500, Sevir.5G176900, Sevir.5G178300, Sevir.5G185800, Sevir.5G186300, Sevir.5G187500, Sevir.5G189000, Sevir.5G194300, Sevir.5G195500, Sevir.5G198100, Sevir.5G207000, Sevir.5G211200, Sevir.5G212300, Sevir.5G212500, Sevir.5G213400, Sevir.5G214800, Sevir.5G215700,
Sevir.5G215800, Sevir.5G216100, Sevir.5G216500, Sevir.5G218400, Sevir.5G219400, Sevir.5G221000, Sevir.5G222600, Sevir.5G226900, Sevir.5G228400, Sevir.5G228500, Sevir.5G229300, Sevir.5G232800, Sevir.5G233600, Sevir.5G236100, Sevir.5G236600, Sevir.5G239600, Sevir.5G240100, Sevir.5G242900, Sevir.5G247500, Sevir.5G248500, Sevir.5G249400, Sevir.5G252200, Sevir.5G252600, Sevir.5G253800, Sevir.5G255300,
Sevir.5G256000, Sevir.5G261400, Sevir.5G262500, Sevir.5G264200, Sevir.5G266200, Sevir.5G266900, Sevir.5G270900, Sevir.5G272400, Sevir.5G275000, Sevir.5G276300, Sevir.5G276400, Sevir.5G278100, Sevir.5G279100, Sevir.5G279400, Sevir.5G279800, Sevir.5G279900, Sevir.5G282700, Sevir.5G283600, Sevir.5G285500, Sevir.5G285700, Sevir.5G286600, Sevir.5G287600, Sevir.5G289200, Sevir.5G295300, Sevir.5G297100,
Sevir.5G302200, Sevir.5G303500, Sevir.5G304800, Sevir.5G305300, Sevir.5G305600, Sevir.5G307600, Sevir.5G307800, Sevir.5G308500, Sevir.5G309000, Sevir.5G309700, Sevir.5G311900, Sevir.5G313500, Sevir.5G316500, Sevir.5G317100, Sevir.5G317300, Sevir.5G317700, Sevir.5G318700, Sevir.5G322400, Sevir.5G323500, Sevir.5G323900, Sevir.5G324000, Sevir.5G324400, Sevir.5G326600, Sevir.5G327500, Sevir.5G327600,
Sevir.5G331100, Sevir.5G331500, Sevir.5G331900, Sevir.5G332400, Sevir.5G333000, Sevir.5G334100, Sevir.5G334800, Sevir.5G335500, Sevir.5G336100, Sevir.5G339500, Sevir.5G340300, Sevir.5G341200, Sevir.5G341300, Sevir.5G341400, Sevir.5G343500, Sevir.5G343900, Sevir.5G344000, Sevir.5G346300, Sevir.5G353900, Sevir.5G354100, Sevir.5G354500, Sevir.5G355500, Sevir.5G356100, Sevir.5G358000, Sevir.5G358500,
Sevir.5G359800, Sevir.5G360500, Sevir.5G360800, Sevir.5G361300, Sevir.5G361800, Sevir.5G362700, Sevir.5G363800, Sevir.5G368100, Sevir.5G370500, Sevir.5G370700, Sevir.5G372900, Sevir.5G373200, Sevir.5G373300, Sevir.5G374500, Sevir.5G375400, Sevir.5G376800, Sevir.5G380000, Sevir.5G380500, Sevir.5G380700, Sevir.5G384800, Sevir.5G385100, Sevir.5G386400, Sevir.5G386900, Sevir.5G393200, Sevir.5G394500,
Sevir.5G395800, Sevir.5G398500, Sevir.5G399300, Sevir.5G400500, Sevir.5G400600, Sevir.5G401000, Sevir.5G401100, Sevir.5G401900, Sevir.5G407100, Sevir.5G418500, Sevir.5G419700, Sevir.5G420500, Sevir.5G420800, Sevir.5G422400, Sevir.5G427900, Sevir.5G428500, Sevir.5G429200, Sevir.5G429500, Sevir.5G429800, Sevir.5G430100, Sevir.5G430800, Sevir.5G431200, Sevir.5G431600, Sevir.5G433000, Sevir.5G435000,
Sevir.5G445300, Sevir.5G446800, Sevir.5G450300, Sevir.5G453700, Sevir.5G454200, Sevir.5G455400, Sevir.5G457100, Sevir.5G460000, Sevir.5G460100, Sevir.5G460300, Sevir.5G464800, Sevir.5G465700, Sevir.5G466100, Sevir.5G471400, Sevir.5G471500, Sevir.5G472800, Sevir.5G473500, Sevir.5G475900, Sevir.6G002000, Sevir.6G002200, Sevir.6G002300, Sevir.6G002400, Sevir.6G004800, Sevir.6G010100, Sevir.6G010500,
Sevir.6G010600, Sevir.6G017900, Sevir.6G022900, Sevir.6G023400, Sevir.6G024300, Sevir.6G024700, Sevir.6G025800, Sevir.6G026100, Sevir.6G026300, Sevir.6G035200, Sevir.6G039300, Sevir.6G044800, Sevir.6G047300, Sevir.6G052800, Sevir.6G056000, Sevir.6G057400, Sevir.6G057500, Sevir.6G060400, Sevir.6G060500, Sevir.6G060600, Sevir.6G060700, Sevir.6G065500, Sevir.6G068300, Sevir.6G071800, Sevir.6G074000,
Sevir.6G074800, Sevir.6G076600, Sevir.6G078300, Sevir.6G081400, Sevir.6G081800, Sevir.6G083400, Sevir.6G084100, Sevir.6G084200, Sevir.6G085000, Sevir.6G092700, Sevir.6G099400, Sevir.6G100900, Sevir.6G102900, Sevir.6G103300, Sevir.6G103400, Sevir.6G112000, Sevir.6G117000, Sevir.6G117100, Sevir.6G133000, Sevir.6G139000, Sevir.6G139100, Sevir.6G143400, Sevir.6G143600, Sevir.6G143900, Sevir.6G145500,
Sevir.6G146200, Sevir.6G152700, Sevir.6G160500, Sevir.6G163800, Sevir.6G164400, Sevir.6G164700, Sevir.6G166800, Sevir.6G171000, Sevir.6G175300, Sevir.6G177100, Sevir.6G185300, Sevir.6G191000, Sevir.6G191200, Sevir.6G194000, Sevir.6G203000, Sevir.6G218900, Sevir.6G222500, Sevir.6G230200, Sevir.6G231100, Sevir.6G231300, Sevir.6G232100, Sevir.6G241000, Sevir.6G247200, Sevir.6G249100, Sevir.6G254600,
Sevir.6G255100, Sevir.6G255700, Sevir.6G260100, Sevir.7G013900, Sevir.7G016400, Sevir.7G024500, Sevir.7G030000, Sevir.7G033500, Sevir.7G037400, Sevir.7G038000, Sevir.7G038500, Sevir.7G041400, Sevir.7G045000, Sevir.7G051800, Sevir.7G057900, Sevir.7G064500, Sevir.7G070500, Sevir.7G073400, Sevir.7G076500, Sevir.7G079300, Sevir.7G081600, Sevir.7G085500, Sevir.7G088700, Sevir.7G093700, Sevir.7G094600,
Sevir.7G096600, Sevir.7G100000, Sevir.7G102000, Sevir.7G107500, Sevir.7G107700, Sevir.7G107800, Sevir.7G109000, Sevir.7G109100, Sevir.7G109700, Sevir.7G112100, Sevir.7G112300, Sevir.7G112700, Sevir.7G113900, Sevir.7G119800, Sevir.7G123800, Sevir.7G124200, Sevir.7G125500, Sevir.7G126000, Sevir.7G134300, Sevir.7G140400, Sevir.7G140500, Sevir.7G140600, Sevir.7G141400, Sevir.7G142900, Sevir.7G144100,
Sevir.7G144700, Sevir.7G145600, Sevir.7G151900, Sevir.7G152000, Sevir.7G152500, Sevir.7G157900, Sevir.7G158200, Sevir.7G159300, Sevir.7G160100, Sevir.7G165400, Sevir.7G166100, Sevir.7G166200, Sevir.7G169600, Sevir.7G180700, Sevir.7G182200, Sevir.7G184800, Sevir.7G186800, Sevir.7G187300, Sevir.7G192400, Sevir.7G193800, Sevir.7G195200, Sevir.7G196200, Sevir.7G198400, Sevir.7G198500, Sevir.7G200600,
Sevir.7G202300, Sevir.7G202400, Sevir.7G209300, Sevir.7G211400, Sevir.7G213200, Sevir.7G215600, Sevir.7G218100, Sevir.7G223200, Sevir.7G226200, Sevir.7G229200, Sevir.7G231000, Sevir.7G231300, Sevir.7G231800, Sevir.7G232400, Sevir.7G232900, Sevir.7G233000, Sevir.7G234000, Sevir.7G237500, Sevir.7G238100, Sevir.7G238300, Sevir.7G239800, Sevir.7G241000, Sevir.7G241400, Sevir.7G242500, Sevir.7G244800,
Sevir.7G245500, Sevir.7G245600, Sevir.7G245800, Sevir.7G246100, Sevir.7G250200, Sevir.7G255400, Sevir.7G256300, Sevir.7G256400, Sevir.7G258900, Sevir.7G260000, Sevir.7G260700, Sevir.7G265000, Sevir.7G265500, Sevir.7G265600, Sevir.7G266500, Sevir.7G273800, Sevir.7G275900, Sevir.7G279200, Sevir.7G279700, Sevir.7G283800, Sevir.7G284300, Sevir.7G286000, Sevir.7G287300, Sevir.7G293700, Sevir.7G293800,
Sevir.7G294100, Sevir.7G294900, Sevir.7G295000, Sevir.7G298600, Sevir.7G300400, Sevir.7G304200, Sevir.7G305400, Sevir.7G305700, Sevir.7G307600, Sevir.7G309200, Sevir.7G309300, Sevir.7G312500, Sevir.7G312600, Sevir.7G313000, Sevir.7G316400, Sevir.7G316800, Sevir.7G317700, Sevir.7G318700, Sevir.7G320600, Sevir.7G323500, Sevir.7G325600, Sevir.7G331200, Sevir.7G332300, Sevir.7G332700, Sevir.7G333000,
Sevir.7G336300, Sevir.7G338300, Sevir.7G338400, Sevir.7G338900, Sevir.8G000700, Sevir.8G000800, Sevir.8G001700, Sevir.8G003600, Sevir.8G003900, Sevir.8G004200, Sevir.8G005800, Sevir.8G006000, Sevir.8G006500, Sevir.8G007100, Sevir.8G008200, Sevir.8G008400, Sevir.8G009200, Sevir.8G009500, Sevir.8G009600, Sevir.8G011900, Sevir.8G012200, Sevir.8G019000, Sevir.8G019700, Sevir.8G020700, Sevir.8G024200,
Sevir.8G029100, Sevir.8G030400, Sevir.8G032000, Sevir.8G033900, Sevir.8G035800, Sevir.8G038700, Sevir.8G045300, Sevir.8G047900, Sevir.8G054600, Sevir.8G057100, Sevir.8G062400, Sevir.8G067100, Sevir.8G068100, Sevir.8G077800, Sevir.8G081400, Sevir.8G082000, Sevir.8G083100, Sevir.8G083200, Sevir.8G083600, Sevir.8G094700, Sevir.8G097600, Sevir.8G107200, Sevir.8G107800, Sevir.8G111000, Sevir.8G118900,
Sevir.8G132700, Sevir.8G138200, Sevir.8G139100, Sevir.8G142000, Sevir.8G147300, Sevir.8G150000, Sevir.8G151700, Sevir.8G154700, Sevir.8G156500, Sevir.8G156900, Sevir.8G158700, Sevir.8G171300, Sevir.8G173600, Sevir.8G176300, Sevir.8G178000, Sevir.8G181800, Sevir.8G192300, Sevir.8G198000, Sevir.8G201600, Sevir.8G207800, Sevir.8G217900, Sevir.8G227200, Sevir.8G230900, Sevir.8G234100, Sevir.8G237600,
Sevir.8G239500, Sevir.8G242900, Sevir.8G248000, Sevir.8G255100, Sevir.8G258500, Sevir.8G258900, Sevir.8G260300, Sevir.8G260700, Sevir.8G261000, Sevir.9G000300, Sevir.9G000500, Sevir.9G001600, Sevir.9G001700, Sevir.9G003800, Sevir.9G003900, Sevir.9G005700, Sevir.9G006300, Sevir.9G006400, Sevir.9G006800, Sevir.9G006900, Sevir.9G007900, Sevir.9G009300, Sevir.9G009900, Sevir.9G012300, Sevir.9G012700,
Sevir.9G014400, Sevir.9G015200, Sevir.9G015900, Sevir.9G016900, Sevir.9G018700, Sevir.9G019000, Sevir.9G019100, Sevir.9G020400, Sevir.9G025800, Sevir.9G027800, Sevir.9G030900, Sevir.9G032500, Sevir.9G033500, Sevir.9G035400, Sevir.9G035500, Sevir.9G035700, Sevir.9G036600, Sevir.9G038200, Sevir.9G038300, Sevir.9G039000, Sevir.9G040100, Sevir.9G040200, Sevir.9G040600, Sevir.9G040700, Sevir.9G044200,
Sevir.9G044700, Sevir.9G045900, Sevir.9G046600, Sevir.9G049200, Sevir.9G051300, Sevir.9G053600, Sevir.9G054000, Sevir.9G055500, Sevir.9G057000, Sevir.9G057200, Sevir.9G058600, Sevir.9G059000, Sevir.9G059500, Sevir.9G060900, Sevir.9G061700, Sevir.9G062900, Sevir.9G064100, Sevir.9G064200, Sevir.9G067300, Sevir.9G067400, Sevir.9G068100, Sevir.9G071000, Sevir.9G071500, Sevir.9G073100, Sevir.9G074900,
Sevir.9G076800, Sevir.9G085600, Sevir.9G086100, Sevir.9G088600, Sevir.9G089300, Sevir.9G090300, Sevir.9G090500, Sevir.9G091800, Sevir.9G092100, Sevir.9G093600, Sevir.9G094000, Sevir.9G095400, Sevir.9G095500, Sevir.9G097800, Sevir.9G098400, Sevir.9G098500, Sevir.9G098700, Sevir.9G099200, Sevir.9G100700, Sevir.9G101000, Sevir.9G101500, Sevir.9G103200, Sevir.9G108700, Sevir.9G109100, Sevir.9G112800,
Sevir.9G115700, Sevir.9G116100, Sevir.9G117900, Sevir.9G122900, Sevir.9G123000, Sevir.9G123900, Sevir.9G124400, Sevir.9G125200, Sevir.9G127100, Sevir.9G127200, Sevir.9G129700, Sevir.9G132000, Sevir.9G134500, Sevir.9G135600, Sevir.9G138400, Sevir.9G138700, Sevir.9G139500, Sevir.9G142200, Sevir.9G145500, Sevir.9G145900, Sevir.9G151600, Sevir.9G151800, Sevir.9G152400, Sevir.9G153500, Sevir.9G154200,
Sevir.9G155400, Sevir.9G160600, Sevir.9G163900, Sevir.9G166800, Sevir.9G171200, Sevir.9G179700, Sevir.9G180400, Sevir.9G181600, Sevir.9G182500, Sevir.9G188100, Sevir.9G189700, Sevir.9G189800, Sevir.9G194600, Sevir.9G194700, Sevir.9G194900, Sevir.9G195400, Sevir.9G196500, Sevir.9G199300, Sevir.9G201600, Sevir.9G201700, Sevir.9G202300, Sevir.9G202400, Sevir.9G203500, Sevir.9G203700, Sevir.9G204600,
Sevir.9G204800, Sevir.9G205300, Sevir.9G205900, Sevir.9G207800, Sevir.9G212700, Sevir.9G213900, Sevir.9G214000, Sevir.9G214200, Sevir.9G215900, Sevir.9G221600, Sevir.9G222400, Sevir.9G223400, Sevir.9G224000, Sevir.9G226900, Sevir.9G228400, Sevir.9G229100, Sevir.9G229200, Sevir.9G231400, Sevir.9G233300, Sevir.9G239500, Sevir.9G240300, Sevir.9G244800, Sevir.9G245100, Sevir.9G246300, Sevir.9G252000,
Sevir.9G254500, Sevir.9G256400, Sevir.9G257100, Sevir.9G262000, Sevir.9G263400, Sevir.9G267400, Sevir.9G269900, Sevir.9G283200, Sevir.9G285700, Sevir.9G289600, Sevir.9G291200, Sevir.9G295300, Sevir.9G300600, Sevir.9G301100, Sevir.9G308000, Sevir.9G309400, Sevir.9G310600, Sevir.9G310700, Sevir.9G311300, Sevir.9G311800, Sevir.9G314700, Sevir.9G317600, Sevir.9G320100, Sevir.9G320200, Sevir.9G321800,
Sevir.9G324100, Sevir.9G328000, Sevir.9G334700, Sevir.9G334900, Sevir.9G335000, Sevir.9G335100, Sevir.9G336100, Sevir.9G341300, Sevir.9G345200, Sevir.9G347500, Sevir.9G349700, Sevir.9G355100, Sevir.9G361800, Sevir.9G363200, Sevir.9G367300, Sevir.9G377300, Sevir.9G379000, Sevir.9G380700, Sevir.9G387100, Sevir.9G388600, Sevir.9G388700, Sevir.9G389500, Sevir.9G389700, Sevir.9G390800, Sevir.9G392300,
Sevir.9G394300, Sevir.9G394400, Sevir.9G395900, Sevir.9G396000, Sevir.9G396200, Sevir.9G396900, Sevir.9G398000, Sevir.9G399500, Sevir.9G400400, Sevir.9G400700, Sevir.9G402800, Sevir.9G404300, Sevir.9G404600, Sevir.9G406500, Sevir.9G406800, Sevir.9G407800, Sevir.9G409800, Sevir.9G409900, Sevir.9G412500, Sevir.9G413000, Sevir.9G415400, Sevir.9G415500, Sevir.9G416200, Sevir.9G416600, Sevir.9G416900,
Sevir.9G418500, Sevir.9G418600, Sevir.9G418700, Sevir.9G418800, Sevir.9G419000, Sevir.9G420800, Sevir.9G421800, Sevir.9G426700, Sevir.9G428100, Sevir.9G429700, Sevir.9G430900, Sevir.9G432600, Sevir.9G436400, Sevir.9G438400, Sevir.9G441000, Sevir.9G442100, Sevir.9G442200, Sevir.9G444500, Sevir.9G445600, Sevir.9G446500, Sevir.9G449100, Sevir.9G451500, Sevir.9G454200, Sevir.9G454500, Sevir.9G455400,
Sevir.9G457200, Sevir.9G458200, Sevir.9G459300, Sevir.9G460300, Sevir.9G460700, Sevir.9G462700, Sevir.9G463800, Sevir.9G464700, Sevir.9G466200, Sevir.9G467600, Sevir.9G467700, Sevir.9G469100, Sevir.9G469400, Sevir.9G469600, Sevir.9G470500, Sevir.9G470600, Sevir.9G470800, Sevir.9G471400, Sevir.9G472400, Sevir.9G477600, Sevir.9G479700, Sevir.9G485100, Sevir.9G489100, Sevir.9G493300, Sevir.9G493600,
Sevir.9G494200, Sevir.9G496000, Sevir.9G496900, Sevir.9G497100, Sevir.9G499800, Sevir.9G502200, Sevir.9G503300, Sevir.9G505700, Sevir.9G506100, Sevir.9G506200, Sevir.9G506800, Sevir.9G507400, Sevir.9G511100, Sevir.9G513900, Sevir.9G515500, Sevir.9G517100, Sevir.9G517400, Sevir.9G518000, Sevir.9G518100, Sevir.9G521800, Sevir.9G524100, Sevir.9G526100, Sevir.9G530500, Sevir.9G531000, Sevir.9G532100,
Sevir.9G533700, Sevir.9G534200, Sevir.9G534300, Sevir.9G534400, Sevir.9G534500, Sevir.9G534800, Sevir.9G535000, Sevir.9G535200, Sevir.9G537000, Sevir.9G538100, Sevir.9G539500, Sevir.9G539700, Sevir.9G543000, Sevir.9G544700, Sevir.9G547200, Sevir.9G547300, Sevir.9G547600, Sevir.9G549200, Sevir.9G550900, Sevir.9G553600, Sevir.9G553900, Sevir.9G554200, Sevir.9G557000, Sevir.9G558600, Sevir.9G562200,
Sevir.9G563500, Sevir.9G563800, Sevir.9G564800, Sevir.9G564900, Sevir.9G565800, Sevir.9G566600, Sevir.9G566800, Sevir.9G567000, Sevir.9G570700, Sevir.9G571000, Sevir.9G574400, Sevir.9G575700, Sevir.9G577400, Sevir.9G579400, Sevir.9G579500, Sevir.9G583000, Sevir.9G583600, Sevir.9G583700, Sevir.J000200, Sevir.J001400
